UDP-alpha-D-glucuronate biosynthesis in Volvox reticuliferus

Class: Nucleotide-sugar biosynthesis. Proteins placed by automatic annotation (unreviewed entries).

Sub-pathway: UDP-alpha-D-glucuronate from UDP-alpha-D-glucose
Step 1 of 1: UDP-glucose 6-dehydrogenase (EC 1.1.1.22). Genes: Vretifemale_13133 (A0A8J4CM13), Vretifemale_13737 (A0A8J4LQ89)
  UDP-alpha-D-glucose + 2 NAD(+) + H2O = UDP-alpha-D-glucuronate + 2 NADH + 3 H(+) [RHEA:23596]
